Organism: Vigna radiata var. radiata. Proteins placed by automatic annotation (unreviewed entries).

Other members. Genes: LOC106753013 (A0A1S3T942), LOC106755768 (A0A1S3TI63), LOC106756646 (A0A1S3TLI5), LOC106757658 (A0A1S3TQ36), LOC106759366 (A0A1S3TW67), LOC106759513 (A0A1S3TWQ8), LOC106761984 (A0A1S3U551), LOC106763090 (A0A1S3U9P0), LOC106764130 (A0A1S3UCV4), LOC106765707 (A0A1S3UIP0), LOC106768700 (A0A1S3UU83), LOC106772611 (A0A1S3V8C9), LOC106772762 (A0A1S3V968), LOC106773504 (A0A1S3VBF0), LOC106776149 (A0A1S3VKU3), LOC106776040 (A0A1S3VL57), LOC106777644 (A0A1S3VR75), LOC106778593 (A0A1S3VUR5), LOC106778735 (A0A1S3VUZ2), LOC106779377 (A0A1S3VXB9), LOC106779606 (A0A1S3VXY0)

Pathway: pectin biosynthesis (glycan metabolism) in Vigna radiata var. radiata.
